Plant polysaccharide degradation in Lachnospiraceae nov ERR1204064
Subsystem of AGORA2 Lachnospiraceae nov ERR1204064, a genome-scale metabolic model of Lachnospiraceae nov ERR1204064, version 2.01. It holds 4 reactions and 4 genes.
Reactions are grouped by the subsystem they have in other AGORA2 strains.

reaction | equation | compartment | EC | gene rule | PMID
arabinotriose arabinosidase | Arabinotriose + 2 H2O -> 3 L-arabinose | extracellular | 3.2.1.55 | ERR1204064.contigs.RAST.CDS.2037 | -
a-galactosidase (melibiose) | H2O + Melibiose -> D-Galactose + D-glucose | cytoplasm | 3.2.1.22 | ERR1204064.contigs.RAST.CDS.2171 or ERR1204064.contigs.RAST.CDS.1326 or ERR1204064.contigs.RAST.CDS.782 | -
a-galactosidase (stachyose) | H2O + Stachyose <-> D-Galactose + Raffinose | cytoplasm | 3.2.1.22 | ERR1204064.contigs.RAST.CDS.1326 or ERR1204064.contigs.RAST.CDS.2171 or ERR1204064.contigs.RAST.CDS.782 | -
Raffinose galactohydrolase | H2O + Raffinose -> D-Galactose + Sucrose | cytoplasm | 3.2.1.22 | ERR1204064.contigs.RAST.CDS.2171 or ERR1204064.contigs.RAST.CDS.1326 or ERR1204064.contigs.RAST.CDS.782 | -